Ligand: slc50a1
Organism: Danio rerio
Protein name: Sugar transporter SWEET1

Receptors in cell-cell communication lists:
- crhr2: listed by ConnectomeDB2025; inferred from the human pair; PMID 11329063